Glycine, serine, alanine, and threonine metabolism in Streptomyces auratus AGR0001
Subsystem of EMBL GEMs Streptomyces auratus AGR0001, a genome-scale metabolic model of Streptomyces auratus AGR0001. It holds 4 reactions and 6 genes.
The model file names no subsystems; reactions are grouped by the subsystem or pathway that their identifiers have in BiGG, VMH, KEGG or MetaCyc, so a group may be only a fragment of its pathway.

1. Glycine C acetyltransferase  irreversible (GLYATi), EC 2.3.1.37
   L-2-Amino-3-oxobutanoate + Coenzyme A → Acetyl-CoA + Glycine  (cytosol)
   Genes: WP_006606559.1

2. HSDx, EC 1.1.1.3
   L-Homoserine + Nicotinamide adenine dinucleotide ⇌ L-Aspartate 4-semialdehyde + H+ + Nicotinamide adenine dinucleotide - reduced  (cytosol)
   Genes: WP_040898338.1

3. L-allo-Threonine Aldolase (THRA2i), EC 4.1.2.5
   L-Allo-threonine → Acetaldehyde + Glycine  (cytosol)
   Genes: WP_006603097.1 or WP_006604027.1 or WP_006607351.1

4. Threonine aldolase (THRAi), EC 4.1.2.5
   L-Threonine → Acetaldehyde + Glycine  (cytosol)
   Genes: WP_006603097.1 or WP_006604027.1 or WP_006607351.1 or WP_086013490.1